Lipopolysaccharide biosynthesis in Rhizobium album

Class: Bacterial outer membrane biogenesis. Proteins placed by automatic annotation (unreviewed entries).

Member: 3-deoxy-8-phosphooctulonate synthase (EC 2.5.1.55). Genes: kdsA (DEM27_14860, A0A2U2DPV3)
  D-arabinose 5-phosphate + phosphoenolpyruvate + H2O = 3-deoxy-alpha-D-manno-2-octulosonate-8-phosphate + phosphate [RHEA:14053]
